Organism: Pannonibacter phragmitetus. Proteins placed by automatic annotation (unreviewed entries).

Sub-pathway: (R)-pantoate from 3-methyl-2-oxobutanoate
Step 1 of 2: 3-methyl-2-oxobutanoate hydroxymethyltransferase (EC 2.1.2.11). Genes: panB (APZ00_23600, A0A0U3N9U4)
  (6R)-5,10-methylene-5,6,7,8-tetrahydrofolate + 3-methyl-2-oxobutanoate + H2O = 2-dehydropantoate + (6S)-5,6,7,8-tetrahydrofolate [RHEA:11824]

Sub-pathway: (R)-pantothenate from (R)-pantoate and beta-alanine
Step 1 of 1: pantoate--beta-alanine ligase (AMP-forming) (EC 6.3.2.1). Genes: panC (APZ00_23605, A0A0U3QAY9)
  (R)-pantoate + beta-alanine + ATP = (R)-pantothenate + AMP + diphosphate + H(+) [RHEA:10912]

Pathway: (R)-pantothenate biosynthesis (cofactor biosynthesis) in Pannonibacter phragmitetus.
